Peptidoglycan biosynthesis in Saccharopolyspora rhizosphaerae

Class: Cell wall biogenesis. Proteins placed by automatic annotation (unreviewed entries).

Member: D-alanine--D-alanine ligase (EC 6.3.2.4). Genes: ddl (EIL87_22425, A0A426JKP2), ddl (EIL87_14600, A0A426JT01)
  2 D-alanine + ATP = D-alanyl-D-alanine + ADP + phosphate + H(+) [RHEA:11224]
Member: UDP-N-acetylmuramate dehydrogenase (EC 1.3.1.98). Genes: murB (EIL87_25950, A0A3R8QI71)
  UDP-N-acetyl-alpha-D-muramate + NADP(+) = UDP-N-acetyl-3-O-(1-carboxyvinyl)-alpha-D-glucosamine + NADPH + H(+) [RHEA:12248]
Member: glutamate racemase (EC 5.1.1.3). Genes: murI (EIL87_17030, A0A426JRA3)
  L-glutamate = D-glutamate [RHEA:12813]
Member: UDP-N-acetylmuramoyl-L-alanine--D-glutamate ligase (EC 6.3.2.9). Genes: murD (EIL87_13525, A0A3R8QN84)
  UDP-N-acetyl-alpha-D-muramoyl-L-alanine + D-glutamate + ATP = UDP-N-acetyl-alpha-D-muramoyl-L-alanyl-D-glutamate + ADP + phosphate + H(+) [RHEA:16429]
Member: UDP-N-acetylglucosamine 1-carboxyvinyltransferase (EC 2.5.1.7). Genes: murA (EIL87_23230, A0A3R8NT89)
  phosphoenolpyruvate + UDP-N-acetyl-alpha-D-glucosamine = UDP-N-acetyl-3-O-(1-carboxyvinyl)-alpha-D-glucosamine + phosphate [RHEA:18681]
Member: UDP-N-acetylmuramate--L-alanine ligase (EC 6.3.2.8). Genes: murC (EIL87_13510, A0A426JSK5)
  UDP-N-acetyl-alpha-D-muramate + L-alanine + ATP = UDP-N-acetyl-alpha-D-muramoyl-L-alanine + ADP + phosphate + H(+) [RHEA:23372]
Member: UDP-N-acetylmuramoyl-L-alanyl-D-glutamate--2,6-diaminopimelate ligase (EC 6.3.2.13). Genes: murE (EIL87_13540, A0A3R8P4E6)
  UDP-N-acetyl-alpha-D-muramoyl-L-alanyl-D-glutamate + meso-2,6-diaminopimelate + ATP = UDP-N-acetyl-alpha-D-muramoyl-L-alanyl-gamma-D-glutamyl-meso-2,6-diaminopimelate + ADP + phosphate + H(+) [RHEA:23676]
Member: UDP-N-acetylmuramoyl-tripeptide--D-alanyl-D-alanine ligase (EC 6.3.2.10). Genes: murF (EIL87_13535, A0A426JSG5)
  D-alanyl-D-alanine + UDP-N-acetyl-alpha-D-muramoyl-L-alanyl-gamma-D-glutamyl-meso-2,6-diaminopimelate + ATP = UDP-N-acetyl-alpha-D-muramoyl-L-alanyl-gamma-D-glutamyl-meso-2,6-diaminopimeloyl-D-alanyl-D-alanine + ADP + phosphate + H(+) [RHEA:28374]
Member: phospho-N-acetylmuramoyl-pentapeptide-transferase (EC 2.7.8.13). Genes: mraY (EIL87_13530, A0A3R8VEV0)
  UDP-N-acetyl-alpha-D-muramoyl-L-alanyl-gamma-D-glutamyl-meso-2,6-diaminopimeloyl-D-alanyl-D-alanine + di-trans,octa-cis-undecaprenyl phosphate = di-trans,octa-cis-undecaprenyl diphospho-N-acetyl-alpha-D-muramoyl-L-alanyl-D-glutamyl-meso-2,6-diaminopimeloyl-D-alanyl-D-alanine + UMP [RHEA:28386]
Member: undecaprenyldiphospho-muramoylpentapeptide beta-N-acetylglucosaminyltransferase (EC 2.4.1.227). Genes: murG (EIL87_13515, A0A426JT37)
  di-trans,octa-cis-undecaprenyl diphospho-N-acetyl-alpha-D-muramoyl-L-alanyl-D-glutamyl-meso-2,6-diaminopimeloyl-D-alanyl-D-alanine + UDP-N-acetyl-alpha-D-glucosamine = di-trans,octa-cis-undecaprenyl diphospho-[N-acetyl-alpha-D-glucosaminyl-(1->4)]-N-acetyl-alpha-D-muramoyl-L-alanyl-D-glutamyl-meso-2,6-diaminopimeloyl-D-alanyl-D-alanine + UDP + H(+) [RHEA:31227]
Member: lipid II isoglutaminyl synthase (glutamine-hydrolyzing) (EC 6.3.5.13); glutaminase (EC 3.5.1.2). Genes: gatD (EIL87_01460, A0A426K583)
  beta-D-GlcNAc-(1->4)-Mur2Ac(oyl-L-Ala-gamma-D-Glu-L-Lys-D-Ala-D-Ala)-di-trans,octa-cis-undecaprenyl diphosphate + L-glutamine + ATP + H2O = beta-D-GlcNAc-(1->4)-Mur2Ac(oyl-L-Ala-D-isoglutaminyl-L-Lys-D-Ala-D-Ala)-di-trans,octa-cis-undecaprenyl diphosphate + L-glutamate + ADP + phosphate + H(+) [RHEA:57928]
  L-glutamine + H2O = L-glutamate + NH4(+) [RHEA:15889]
Member: lipid II isoglutaminyl synthase (glutamine-hydrolyzing) (EC 6.3.5.13). Genes: murT (EIL87_01465, A0A3R8PAX2)
  beta-D-GlcNAc-(1->4)-Mur2Ac(oyl-L-Ala-gamma-D-Glu-L-Lys-D-Ala-D-Ala)-di-trans,octa-cis-undecaprenyl diphosphate + L-glutamine + ATP + H2O = beta-D-GlcNAc-(1->4)-Mur2Ac(oyl-L-Ala-D-isoglutaminyl-L-Lys-D-Ala-D-Ala)-di-trans,octa-cis-undecaprenyl diphosphate + L-glutamate + ADP + phosphate + H(+) [RHEA:57928]
  beta-D-GlcNAc-(1->4)-Mur2Ac(oyl-L-Ala-gamma-D-O-P-Glu-L-Lys-D-Ala-D-Ala)-di-trans,octa-cis-undecaprenyl diphosphate + NH4(+) = beta-D-GlcNAc-(1->4)-Mur2Ac(oyl-L-Ala-D-isoglutaminyl-L-Lys-D-Ala-D-Ala)-di-trans,octa-cis-undecaprenyl diphosphate + phosphate + H(+) [RHEA:57932]
  beta-D-GlcNAc-(1->4)-Mur2Ac(oyl-L-Ala-gamma-D-Glu-L-Lys-D-Ala-D-Ala)-di-trans,octa-cis-undecaprenyl diphosphate + ATP = beta-D-GlcNAc-(1->4)-Mur2Ac(oyl-L-Ala-gamma-D-O-P-Glu-L-Lys-D-Ala-D-Ala)-di-trans,octa-cis-undecaprenyl diphosphate + ADP [RHEA:59488]
Other members. Genes: EIL87_17845 (A0A3R8QLP4), EIL87_12850 (A0A426JUD5), EIL87_09415 (A0A426JWE6), EIL87_04875 (A0A426K241)
